A KEGG organism pathway
Organism: Adelges cooleyi (spruce gall adelgid) (Eukaryotes > Animals > Insects > other Insecta)
The steps and any description are KEGG's general ones. This genome's genes are matched to them by orthology.

Interactions and regulation (reference wiring, genes placed by orthology):
* Key: -> activation, -| inhibition, => induced expression, =| repressed expression, --- binding, -+- dissociation, ..> indirect effect, -/- lost interaction, ... state change.
* 126838512 [CALM] group (126838512 [CALM], 126839238 [CALM], 126845417 [CALM], 126847129 [CALM]) --- ninaC/126840602 [MYO3]
* ninaC/126840602 [MYO3] --- 126842971 [ACTB_G1]/126847500 [ACTB_G1]
* Arr2 --- ninaC/126840602 [MYO3]
* Galphaq/Ggamma30A -> Plc21C/norpA
* Plc21C/norpA -> Diacylglycerol; D-myo-Inositol 1,4,5-trisphosphate
* Diacylglycerol -> Pkc53E
* Pkc53E -> trp (phosphorylation)
* D-myo-Inositol 1,4,5-trisphosphate -> Itpr
* CaMKII -| Arr2 (phosphorylation)
* Arachidonate -> trp
* Calcium cation -> Pkc53E
* Calcium cation --- 126838512 [CALM] group
* Arr2 ... Arr2
* Calcium cation ..> trp

Genes:
* Gprk1 (126838134): G protein-coupled receptor kinase 1 isoform X1 [K00910; EC 2.7.11.15]
* 126838512: calmodulin-like [K02183]
* 126839238: calmodulin isoform X1 [K02183]
* 126845417: calmodulin-A-like [K02183]
* 126847129: uncharacterized protein LOC126847129 [K02183]
* Pkc53E (126843115): calcium-dependent protein kinase C isoform X1 [K02677; EC 2.7.11.13]
* CaMKII (126838981): calcium/calmodulin-dependent protein kinase type II alpha chain isoform X1 [K04515; EC 2.7.11.17]
* Ggamma30A (126841111): guanine nucleotide-binding protein G(I)/G(S)/G(O) subunit gamma-13 [K04547]
* Galphaq (126834258): guanine nucleotide-binding protein G(q) subunit alpha isoform X1 [K04634]
* Itpr (126836344): inositol 1,4,5-triphosphate receptor type 1 [K04958]
* trp (126841713): transient receptor potential cation channel subfamily C member 4 [K04967]
* 126842971: actin, muscle [K05692]
* 126847500: actin-5C [K05692]
* Plc21C (126836260): 1-phosphatidylinositol 4,5-bisphosphate phosphodiesterase classes I and II [K05858; EC 3.1.4.11]
* norpA (126846137): 1-phosphatidylinositol 4,5-bisphosphate phosphodiesterase [K05858; EC 3.1.4.11]
* 126840602: myosin-IIIb-like [K08834; EC 2.7.11.1]
* ninaC (126844566): neither inactivation nor afterpotential protein C isoform X1 [K08834; EC 2.7.11.1]
* 126841768: transient-receptor-potential-like protein [K13803]
* Arr2 (126840276): arrestin-2 [K13805]
* inaE (126843669): diacylglycerol lipase-beta [K13806; EC 3.1.1.116]

This pathway is Phototransduction - fly - Adelges cooleyi (spruce gall adelgid).
KEGG pathway acoo04745
Class: Organismal Systems > Sensory system

Phototransduction is the process that converts the signal of light (photons) into a change of membrane potential in photoreceptor cells. Drosophila visual signaling is initiated with the activation of rhodopsin by light. Rhodopsin is composed of a protein, opsin, covalently linked to a chromophore, 3-hydroxy-11-cis-retinal. Upon absorption of a light photon the chromophore is isomerized from the 11-cis to the all-trans configuration which induces a structural change that activates the opsin. This photoconversion activates heterotrimeric Gq protein via GTP-GDP exchange, releasing the G(alpha)q subunit. G(alpha)q activates PLC, generating InsP3 and DAG from PIP2. DAG may further release polyunsaturated fatty acids (PUFAs) via action of DAG lipase. This reaction leads to the opening of cation-selective channels (trp and trpl genes) and causes the depolarization of the photoreceptor cells. The transduction proteins rhodopsin, G(alpha)q, PLC, PKC, TRP, and TRPL are coordinated by a polymer of INAD scaffold proteins.
